Clusters of the STRING functional association network
Organism: Enterococcus durans

glutaminyl-tRNA synthase (glutamine-hydrolyzing) activity: LIU_08355, gatB, gatA, gatC_4, asnC
Mixed, incl. Isoprenoid metabolic process, and TRAM domain: LIU_00175, LIU_00180, LIU_00190, fni, LIU_01895, yadG, yadH, LIU_01910, LIU_01915, LIU_01920, LIU_01925, truA_1-2, LIU_04760, LIU_05625, LIU_06200, LIU_06210, LIU_09285, LIU_09365
Mixed, incl. ABC-2 transporter, and tRNA pseudouridine synthase: yadG, yadH, LIU_01910, LIU_01915, truA_1-2
Isoprenoid metabolic process: LIU_00180, LIU_00190, fni, LIU_06200, LIU_06210
Mixed, incl. Peptidase S26, and Bacterial regulatory proteins, tetR family: LIU_04145, LIU_05090, LIU_05095, LIU_07255, LIU_08220, LIU_10270, LIU_10275, LIU_10280, LIU_10285, LIU_10290, LIU_10495, yvoA_2, LIU_10985, LIU_10990, LIU_12105
Mixed, incl. mRNA catabolic process, and Transcriptional regulator C-terminal region: LIU_05095, LIU_10495, yvoA_2, LIU_10985, LIU_10990
Mixed, incl. Peptidase S26, and Sortase domain: LIU_04145, LIU_10270, LIU_10275, LIU_10280, LIU_10285, LIU_10290
Mixed, incl. Secondary active transmembrane transporter activity, and Protein of unknown function (DUF1538): LIU_00035, LIU_02955, LIU_02975, LIU_02985, LIU_02990, LIU_02995, LIU_04660, LIU_06080, LIU_06085, LIU_06090, LIU_06790, LIU_09155, LIU_09160, LIU_09165, LIU_09175, LIU_09180, LIU_09185, LIU_09190, LIU_09195, LIU_09715, LIU_10215, LIU_10650
Mixed, incl. Sodium:dicarboxylate symporter family, and Na+/H+ antiporter NhaC: LIU_00035, LIU_02955, LIU_04660, LIU_06080, LIU_06085, LIU_06090, LIU_06790, LIU_09155, LIU_09715, LIU_10215, LIU_10650
Na+/H+ antiporter NhaC, and Sodium:dicarboxylate symporter family: LIU_00035, LIU_02955, LIU_04660, LIU_09715, LIU_10215, LIU_10650
Mixed, incl. Zeta toxin domain, and NTF2-like domain superfamily: LIU_06080, LIU_06085, LIU_06090, LIU_06790, LIU_09155
Mixed, incl. Protein of unknown function (DUF1538), and Nitrogen regulatory PII-like, alpha/beta: LIU_09160, LIU_09165, LIU_09175, LIU_09180, LIU_09185, LIU_09190, LIU_09195
50S ribosome-binding GTPase, and SpoU rRNA Methylase family: LIU_03090, LIU_07480, obgE, engB, LIU_10500
Mostly uncharacterized, incl. Inorganic cation transmembrane transport, and Peptidase C39-like: LIU_00270, LIU_00420, LIU_00570, LIU_00575, yhaX_2, LIU_00670, LIU_00675, LIU_00680, LIU_01200, LIU_01205, LIU_04185, LIU_04915, LIU_04920, LIU_04925, LIU_04930, LIU_06115, LIU_06120, LIU_06545, LIU_06845, LIU_06850, LIU_07330, LIU_07335, LIU_07340, LIU_07345, LIU_07715, LIU_07720, cshB, LIU_08440, LIU_08455, LIU_08460, LIU_08465, adcR, LIU_08475, LIU_08495, LIU_08500, LIU_11945, LIU_11950, ycaC, LIU_12515
Mixed, incl. Potassium channel activity, and Vicinal oxygen chelate (VOC) domain: LIU_00420, LIU_00570, LIU_00575, LIU_01200, LIU_01205, LIU_04930, LIU_06115, LIU_06120, LIU_06545, LIU_07715, LIU_07720, cshB, LIU_08500, LIU_11945, LIU_11950, ycaC
Mixed, incl. Vicinal oxygen chelate (VOC) domain, and Alpha/Beta hydrolase fold: LIU_00420, LIU_01200, LIU_01205, LIU_04930, LIU_06115, LIU_06120, LIU_06545, LIU_08500, LIU_11945, LIU_11950, ycaC
Mixed, incl. Peptidase C39-like, and Alpha/beta hydrolase fold: LIU_00420, LIU_04930, LIU_11945, LIU_11950, ycaC
Mixed, incl. DNA alkylation repair enzyme, and Helix_turn_helix multiple antibiotic resistance protein: LIU_00270, yhaX_2, LIU_00670, LIU_00675, LIU_00680, LIU_04185, LIU_06845, LIU_06850, LIU_07330, LIU_07335, LIU_07340, LIU_07345, LIU_08440, LIU_08455, LIU_08460, LIU_08465, adcR, LIU_08475, LIU_12515
Mixed, incl. Helix_turn_helix multiple antibiotic resistance protein, and Antiporter activity: LIU_00270, LIU_06845, LIU_06850, LIU_07330, LIU_07335, LIU_07340, LIU_07345, LIU_08440, LIU_08460, LIU_08465, adcR, LIU_08475
Helix_turn_helix multiple antibiotic resistance protein, and Antiporter activity: LIU_06845, LIU_06850, LIU_08465, adcR, LIU_08475
Mixed, incl. Response to pH, and Peptidase C39-like: LIU_07330, LIU_07335, LIU_07340, LIU_07345, LIU_08460
Mixed, incl. DNA alkylation repair enzyme, and Aquaporin-like: yhaX_2, LIU_00670, LIU_00675, LIU_00680, LIU_08455, LIU_12515
Mixed, incl. Aldo/keto reductase family, and FMN binding: LIU_01810, LIU_02720, LIU_02760, LIU_02765, LIU_03265, LIU_03270, LIU_03275, LIU_03360, LIU_03675, LIU_04400, LIU_04845, LIU_06215, LIU_06220, yvgN, LIU_07365, LIU_07425, LIU_07430, LIU_08515, LIU_08520, LIU_08560, LIU_08565, LIU_08570, LIU_10010, LIU_10015, LIU_10020, LIU_10675, LIU_10680, LIU_11425, LIU_12450, LIU_12455, LIU_12460, LIU_12465, LIU_12470, LIU_13275, LIU_13280, LIU_13285, LIU_13290
Mostly uncharacterized, incl. AhpD-like, and MerR transcriptional regulator: LIU_01810, LIU_02760, LIU_02765, LIU_03265, LIU_03270, LIU_03275, LIU_04845, LIU_07425, LIU_07430, LIU_08515, LIU_08520, LIU_08560, LIU_08565, LIU_08570, LIU_10010, LIU_10015, LIU_10020, LIU_12450, LIU_12455, LIU_12460, LIU_12465, LIU_12470
Mixed, incl. Electron transport chain, and DNA alkylation: LIU_01810, LIU_04845, LIU_07425, LIU_07430, LIU_08560, LIU_08565, LIU_08570, LIU_12450, LIU_12455, LIU_12460, LIU_12465, LIU_12470
Mixed, incl. NAD(P)H-binding , and Flavodoxin/nitric oxide synthase: LIU_12450, LIU_12455, LIU_12460, LIU_12465, LIU_12470
Mixed, incl. DNA alkylation, and Flavodoxin-like fold: LIU_07425, LIU_07430, LIU_08560, LIU_08565, LIU_08570
AhpD-like, and Cupin 2, conserved barrel: LIU_08515, LIU_08520, LIU_10010, LIU_10015, LIU_10020
FAD/NAD-linked reductase, dimerisation domain superfamily, and Response to superoxide: LIU_00130, rnc, LIU_02840, LIU_02895, LIU_03850, LIU_04945, LIU_04950, LIU_05590, LIU_12985, LIU_12990
Mixed, incl. Aldo/keto reductase family, and Quinone oxidoreductase/zeta-crystallin, conserved site: LIU_02720, LIU_03360, LIU_03675, LIU_04400, LIU_06215, LIU_06220, yvgN, LIU_07365, LIU_10675, LIU_10680, LIU_11425, LIU_13275, LIU_13280, LIU_13285, LIU_13290
Aldo/keto reductase family, and Lactate metabolic process: LIU_02720, LIU_03675, LIU_11425, LIU_13275, LIU_13280, LIU_13285, LIU_13290
FAD/NAD-linked reductase, dimerisation domain superfamily, and FAD dependent oxidoreductase: LIU_00130, LIU_02840, LIU_03850, LIU_04945, LIU_04950
Quinone oxidoreductase/zeta-crystallin, conserved site, and Peptide transmembrane transporter activity: LIU_03360, LIU_04400, LIU_07365, LIU_10675, LIU_10680
Mostly uncharacterized, incl. Cof family, and Sulfatase: yohK, lrgA, yidA_2, LIU_01820, LIU_02925, LIU_02935, pheT_1, LIU_03305, LIU_03365, LIU_03370, LIU_03375, LIU_04610, LIU_04790, LIU_04795, tsaE, LIU_04815, yidA_3, pbuG_2, LIU_05915, LIU_05920, LIU_05925, LIU_05930, rlmL, LIU_07645, yedJ, LIU_07655, LIU_09675, LIU_09680, LIU_09685, ybaK_1, LIU_10090, LIU_10095, LIU_10100, LIU_10105, LIU_12500, LIU_12505
Mixed, incl. Sulfatase, and Exopeptidase activity: LIU_01820, LIU_02925, LIU_02935, pheT_1, LIU_03305, LIU_03365, LIU_03370, LIU_03375, LIU_04610, rlmL, LIU_07645, yedJ, LIU_07655, LIU_09675, LIU_09680, LIU_09685, ybaK_1, LIU_10090, LIU_10095, LIU_10100, LIU_10105, LIU_12500, LIU_12505
Mixed, incl. Aminopeptidase activity, and Viral process: LIU_01820, LIU_02925, LIU_02935, pheT_1, LIU_03305, LIU_03365, LIU_03370, LIU_03375, LIU_09675, LIU_09680, LIU_09685, LIU_12500, LIU_12505
Mixed, incl. Viral process, and Fic/DOC family: LIU_01820, LIU_03305, LIU_03370, LIU_03375, LIU_12500, LIU_12505
Mixed, incl. Sulfatase, and THUMP domain: LIU_04610, rlmL, ybaK_1, LIU_10090, LIU_10095, LIU_10100, LIU_10105
Mixed, incl. Cof family, and Cell death: yohK, lrgA, yidA_2, LIU_04790, LIU_04795, tsaE, LIU_04815, yidA_3, pbuG_2, LIU_05915, LIU_05920, LIU_05925, LIU_05930
Mixed, incl. Cell death, and Membrane organization: yohK, lrgA, yidA_2, LIU_04790, LIU_04795, tsaE, LIU_04815
